Organism: Rugamonas fusca. Proteins placed by automatic annotation (unreviewed entries).

Sub-pathway: protoheme from protoporphyrin-IX
Step 1 of 1: protoporphyrin ferrochelatase (EC 4.98.1.1); coproporphyrin ferrochelatase (EC 4.99.1.9). Genes: hemH (H3H36_15875, A0A7W2EJ07)
  heme b + 2 H(+) = protoporphyrin IX + Fe(2+) [RHEA:22584]
  Fe-coproporphyrin III + 2 H(+) = coproporphyrin III + Fe(2+) [RHEA:49572]

Not placed at a step:
Other members. Genes: H3H36_06490 (A0A7W2EFI9)

Pathway: protoheme biosynthesis (porphyrin-containing compound metabolism) in Rugamonas fusca.
